Regulon: AA32G00429 targets
Species: Aethionema arabicum
Database: PlantRegMap
Method: promoter scan with the factor's binding motif, no further support

Genes with the motif in their promoter (821):
AA1029G00001 AA102G00050 AA102G00101 AA102G00119 AA102G00138 AA102G00139 AA102G00207 AA102G00208 AA102G00210 AA102G00212 AA102G00213 AA102G00214 AA102G00342 AA103G00004 AA105G00003 AA105G00014 AA108G00005 AA10G00010 AA10G00015 AA10G00042 AA10G00055 AA10G00099 AA10G00119 AA10G00224 AA10G00297
AA10G00304 AA10G00350 AA10G00445 AA10G00460 AA10G00491 AA112G00014 AA114G00001 AA114G00003 AA115G00008 AA1165G00002 AA116G00006 AA117G00001 AA118G00014 AA118G00028 AA118G00030 AA118G00046 AA118G00053 AA118G00063 AA11G00041 AA11G00058 AA11G00066 AA11G00106 AA121G00004 AA123G00005 AA123G00017
AA123G00037 AA123G00038 AA123G00039 AA123G00040 AA123G00041 AA123G00042 AA123G00043 AA123G00044 AA123G00045 AA123G00046 AA123G00047 AA123G00070 AA123G00128 AA123G00133 AA1268G00001 AA12G00059 AA12G00060 AA12G00206 AA12G00218 AA1312G00001 AA131G00007 AA132G00006 AA133G00012 AA134G00028 AA134G00029
AA134G00043 AA1399G00002 AA139G00004 AA13G00005 AA13G00051 AA13G00066 AA13G00067 AA13G00081 AA13G00084 AA13G00117 AA13G00128 AA13G00137 AA140G00005 AA142G00002 AA1469G00001 AA148G00002 AA151G00003 AA154G00006 AA1558G00001 AA15G00009 AA15G00039 AA15G00071 AA15G00099 AA15G00142 AA15G00144
AA15G00154 AA15G00155 AA15G00166 AA15G00188 AA15G00194 AA15G00200 AA15G00268 AA15G00278 AA15G00305 AA15G00310 AA15G00322 AA1614G00001 AA168G00019 AA16G00016 AA16G00030 AA16G00041 AA16G00043 AA16G00069 AA16G00075 AA16G00076 AA16G00088 AA16G00093 AA16G00102 AA178G00002 AA17G00067
AA17G00072 AA183G00004 AA189G00002 AA18G00050 AA18G00161 AA18G00223 AA18G00243 AA191G00001 AA1938G00001 AA193G00007 AA1980G00002 AA198G00023 AA19G00037 AA19G00068 AA19G00129 AA19G00174 AA19G00184 AA19G00191 AA19G00242 AA19G00264 AA19G00265 AA19G00314 AA19G00328 AA19G00372 AA19G00428
AA19G00433 AA1G00022 AA1G00025 AA1G00080 AA1G00099 AA1G00100 AA1G00113 AA1G00137 AA1G00138 AA1G00146 AA1G00151 AA1G00183 AA2020G00001 AA204G00002 AA204G00003 AA204G00007 AA20G00025 AA20G00069 AA20G00099 AA20G00104 AA20G00105 AA21G00034 AA21G00035 AA21G00074 AA21G00104
AA21G00105 AA21G00146 AA21G00271 AA21G00272 AA21G00292 AA21G00293 AA21G00348 AA21G00369 AA21G00379 AA21G00397 AA21G00419 AA21G00451 AA21G00459 AA21G00468 AA21G00541 AA21G00559 AA21G00567 AA224G00007 AA2270G00001 AA2286G00001 AA231G00014 AA237G00004 AA23G00031 AA23G00075 AA23G00101
AA240G00002 AA240G00004 AA240G00007 AA246G00010 AA24G00045 AA251G00007 AA25G00045 AA25G00135 AA262G00002 AA262G00003 AA263G00004 AA26G00002 AA26G00044 AA26G00081 AA26G00172 AA26G00173 AA26G00221 AA26G00334 AA26G00342 AA26G00343 AA26G00345 AA26G00356 AA26G00358 AA26G00359 AA26G00371
AA26G00376 AA26G00377 AA26G00379 AA26G00494 AA26G00514 AA26G00533 AA26G00534 AA26G00538 AA26G00540 AA26G00541 AA26G00562 AA26G00602 AA26G00614 AA26G00622 AA26G00709 AA26G00710 AA26G00732 AA26G00736 AA26G00759 AA26G00763 AA26G00774 AA26G00804 AA26G00810 AA26G00813 AA26G00816
AA26G00818 AA272G00001 AA275G00003 AA276G00003 AA279G00002 AA27G00061 AA27G00204 AA27G00210 AA28G00002 AA293G00001 AA29G00097 AA29G00115 AA29G00135 AA29G00194 AA29G00251 AA29G00317 AA2G00090 AA2G00103 AA2G00134 AA2G00137 AA2G00194 AA2G00199 AA2G00212 AA305G00005 AA305G00007
AA30G00020 AA30G00024 AA30G00028 AA30G00046 AA30G00078 AA30G00104 AA30G00154 AA30G00165 AA30G00201 AA30G00202 AA30G00203 AA30G00212 AA30G00291 AA30G00335 AA30G00339 AA30G00349 AA312G00005 AA31G00022 AA31G00056 AA31G00066 AA31G00138 AA31G00145 AA31G00174 AA31G00197 AA31G00216
AA31G00285 AA31G00296 AA31G00333 AA31G00340 AA31G00352 AA31G00406 AA31G00448 AA31G00454 AA31G00487 AA31G00503 AA31G00510 AA31G00511 AA31G00542 AA31G00545 AA31G00546 AA31G00560 AA31G00581 AA31G00599 AA31G00610 AA31G00632 AA31G00635 AA31G00658 AA31G00698 AA31G00716 AA31G00724
AA31G00739 AA31G00789 AA31G00858 AA31G00868 AA31G00873 AA321G00003 AA32G00002 AA32G00092 AA32G00105 AA32G00221 AA32G00224 AA32G00229 AA32G00267 AA32G00288 AA32G00297 AA32G00376 AA32G00381 AA32G00392 AA32G00428 AA32G00477 AA32G00479 AA32G00491 AA32G00512 AA32G00526 AA32G00530
AA32G00534 AA32G00547 AA32G00558 AA32G00559 AA32G00590 AA32G00594 AA32G00617 AA32G00730 AA32G00732 AA32G00752 AA32G00791 AA32G00834 AA32G00835 AA32G00839 AA32G00870 AA32G00906 AA32G00916 AA32G00938 AA32G00982 AA32G01003 AA32G01093 AA32G01094 AA32G01125 AA32G01126 AA32G01144
AA32G01147 AA32G01154 AA32G01179 AA33G00011 AA33G00026 AA33G00053 AA33G00131 AA33G00149 AA33G00192 AA33G00193 AA33G00201 AA33G00217 AA33G00218 AA33G00235 AA33G00242 AA33G00252 AA33G00253 AA33G00279 AA33G00299 AA343G00006 AA346G00002 AA347G00004 AA347G00006 AA34G00012 AA34G00045
AA352G00002 AA35G00005 AA35G00025 AA35G00031 AA35G00032 AA35G00033 AA35G00036 AA35G00040 AA35G00055 AA361G00003 AA36G00012 AA36G00013 AA36G00033 AA36G00034 AA36G00038 AA36G00055 AA37G00011 AA37G00151 AA37G00157 AA37G00164 AA380G00002 AA38G00001 AA38G00092 AA38G00097 AA398G00001
AA39G00058 AA39G00087 AA39G00101 AA39G00143 AA39G00158 AA39G00161 AA39G00165 AA39G00191 AA39G00209 AA39G00266 AA39G00328 AA39G00375 AA39G00384 AA39G00385 AA39G00416 AA39G00421 AA39G00427 AA39G00444 AA39G00445 AA39G00491 AA39G00494 AA39G00554 AA39G00730 AA39G00736 AA39G00756
AA39G00788 AA39G00802 AA3G00031 AA3G00041 AA3G00067 AA3G00071 AA3G00082 AA3G00161 AA3G00169 AA3G00172 AA3G00181 AA3G00184 AA3G00202 AA3G00259 AA3G00262 AA40G00072 AA40G00075 AA40G00087 AA40G00104 AA40G00130 AA40G00196 AA40G00212 AA40G00245 AA40G00354 AA40G00371
AA40G00372 AA40G00373 AA40G00394 AA40G00395 AA40G00433 AA40G00434 AA40G00450 AA40G00517 AA40G00635 AA40G00670 AA41G00020 AA41G00030 AA41G00038 AA41G00048 AA42G00056 AA43G00013 AA43G00081 AA43G00082 AA43G00102 AA43G00114 AA43G00119 AA44G00007 AA44G00048 AA44G00149 AA44G00153
AA44G00166 AA44G00167 AA44G00198 AA44G00224 AA44G00254 AA44G00359 AA44G00360 AA44G00364 AA44G00410 AA44G00419 AA44G00485 AA44G00514 AA44G00539 AA44G00567 AA44G00572 AA46G00014 AA46G00026 AA46G00047 AA46G00086 AA46G00118 AA46G00122 AA46G00166 AA46G00182 AA46G00186 AA46G00191
AA46G00204 AA46G00215 AA46G00216 AA48G00002 AA48G00022 AA48G00023 AA48G00030 AA48G00034 AA49G00036 AA49G00048 AA4G00010 AA4G00041 AA4G00074 AA4G00105 AA4G00125 AA4G00126 AA4G00164 AA4G00176 AA4G00180 AA4G00205 AA4G00208 AA4G00226 AA4G00233 AA4G00271 AA50G00046
AA50G00063 AA52G00015 AA52G00056 AA538G00001 AA53G00001 AA53G00033 AA53G00040 AA53G00211 AA53G00217 AA53G00218 AA53G00324 AA53G00341 AA53G00352 AA53G00395 AA53G00437 AA53G00443 AA53G00459 AA53G00473 AA53G00477 AA53G00489 AA53G00548 AA53G00549 AA53G00575 AA53G00601 AA53G00686
AA53G00717 AA53G00775 AA53G00779 AA53G00814 AA53G00824 AA53G00847 AA53G00898 AA53G00912 AA53G00999 AA53G01074 AA53G01075 AA53G01076 AA53G01138 AA53G01140 AA53G01141 AA53G01144 AA53G01177 AA53G01209 AA53G01218 AA53G01244 AA53G01276 AA53G01285 AA53G01290 AA53G01378 AA53G01379
AA53G01388 AA53G01397 AA53G01411 AA53G01412 AA54G00064 AA54G00084 AA54G00104 AA54G00121 AA54G00140 AA54G00141 AA54G00143 AA54G00221 AA54G00230 AA54G00330 AA54G00331 AA54G00332 AA54G00348 AA54G00351 AA54G00355 AA54G00401 AA54G00402 AA54G00407 AA54G00434 AA557G00001 AA55G00060
AA561G00001 AA570G00002 AA571G00002 AA57G00047 AA57G00048 AA57G00070 AA57G00085 AA57G00089 AA57G00126 AA57G00152 AA57G00196 AA57G00206 AA57G00208 AA57G00209 AA57G00228 AA57G00273 AA57G00306 AA57G00362 AA57G00389 AA57G00399 AA57G00400 AA57G00437 AA57G00445 AA57G00462 AA57G00472
AA57G00500 AA57G00508 AA58G00012 AA59G00020 AA59G00028 AA5G00052 AA5G00080 AA5G00093 AA5G00101 AA5G00143 AA5G00166 AA5G00197 AA5G00198 AA5G00199 AA5G00249 AA60G00001 AA60G00006 AA60G00014 AA60G00034 AA60G00079 AA60G00096 AA60G00098 AA60G00127 AA60G00166 AA60G00172
AA60G00202 AA60G00259 AA60G00279 AA61G00050 AA61G00070 AA61G00072 AA61G00089 AA61G00160 AA61G00163 AA61G00168 AA61G00177 AA61G00295 AA61G00301 AA61G00324 AA61G00343 AA61G00377 AA61G00403 AA61G00407 AA61G00409 AA61G00426 AA61G00453 AA61G00464 AA61G00489 AA61G00500 AA61G00539
AA61G00629 AA61G00635 AA625G00001 AA63G00027 AA63G00032 AA64G00004 AA65G00060 AA65G00074 AA65G00101 AA65G00176 AA65G00177 AA65G00178 AA65G00179 AA65G00180 AA65G00217 AA65G00329 AA66G00022 AA67G00025 AA67G00030 AA67G00037 AA68G00016 AA69G00026 AA6G00006 AA6G00052 AA6G00127
AA6G00220 AA6G00304 AA711G00001 AA715G00001 AA72G00003 AA72G00028 AA73G00003 AA74G00016 AA74G00020 AA75G00006 AA766G00001 AA77G00024 AA77G00027 AA787G00002 AA78G00002 AA7G00031 AA7G00043 AA7G00097 AA7G00137 AA7G00151 AA81G00014 AA81G00037 AA81G00040 AA81G00062 AA81G00067
AA83G00011 AA84G00014 AA87G00047 AA87G00066 AA87G00073 AA87G00078 AA87G00094 AA87G00095 AA87G00109 AA87G00112 AA87G00198 AA87G00210 AA87G00253 AA87G00257 AA87G00289 AA87G00301 AA87G00312 AA87G00313 AA87G00319 AA87G00328 AA87G00351 AA87G00353 AA886G00001 AA89G00002 AA89G00015
AA8G00020 AA8G00021 AA8G00056 AA8G00057 AA8G00065 AA8G00082 AA8G00179 AA8G00236 AA8G00265 AA8G00266 AA8G00330 AA90G00005 AA90G00013 AA90G00014 AA90G00047 AA90G00049 AA93G00016 AA93G00020 AA93G00081 AA93G00116 AA93G00123 AA93G00124 AA93G00177 AA93G00191 AA93G00192
AA93G00193 AA93G00237 AA93G00257 AA93G00258 AA96G00068 AA96G00117 AA99G00003 AA9G00004 AA9G00072 AA9G00079 AA9G00080 AA9G00081 AA9G00087 AA9G00091 AA9G00093 AA9G00109 AA9G00128 AA9G00129 AA9G00146 AA9G00160 AA9G00195
